Nicotinate and nicotinamide metabolism - Candidatus Ecksteinia adelgidicola
KEGG pathway eag00760
Organism: Candidatus Ecksteinia adelgidicola (Prokaryotes > Bacteria > other Gammaproteobacteria > unclassified Gammaproteobacteria)
Genes are placed on KEGG's reference pathway by orthology. The organism may not use every step.
Only part of this genome's gene assignments is listed here.
Class: Metabolism > Metabolism of cofactors and vitamins

Reactions
  Nicotinate D-ribonucleoside <=> Nicotinate. Nicotinate D-ribonucleoside + Orthophosphate <=> Nicotinate + alpha-D-Ribose 1-phosphate + H+ (R02295, EC 2.4.2.1). Catalysed by purine-nucleoside phosphorylase: deoD (F7X37_00071).
  NAD+ => NADP+. ATP + NAD+ <=> ADP + NADP+ (R00104, EC 2.7.1.23). Catalysed by NAD+ kinase: nadK (F7X37_00220).
  Nicotinamide-beta-riboside <=> Nicotinamide. Nicotinamide-beta-riboside + Orthophosphate <=> Nicotinamide + alpha-D-Ribose 1-phosphate (R02294, EC 2.4.2.1). Catalysed by purine-nucleoside phosphorylase: deoD.
